Pathway: Homologous recombination - Hahella chejuensis
KEGG pathway hch03440
Organism: Hahella chejuensis (Prokaryotes > Bacteria > other Gammaproteobacteria > Hahella)
Genes are placed on KEGG's reference pathway by orthology. The organism may not use every step.
Class: Genetic Information Processing > Replication and repair

[Genes]
  recJ (HCH_01781): single-stranded-DNA-specific exonuclease RecJ [K07462; EC 3.1.-.-]
  HCH_06189: Single-stranded DNA-binding protein [K03111]
  recF (HCH_00007): Recombinational DNA repair ATPase (RecF pathway) [K03629]
  recO (HCH_01803): DNA repair protein RecO [K03584]
  recR (HCH_02615): recombination protein RecR [K06187]
  recA (HCH_05232): recA protein [K03553]
  HCH_06350: DNA polymerase I [K02335; EC 2.7.7.7]
  ruvA (HCH_04923): Holliday junction DNA helicase RuvA [K03550]
  ruvB (HCH_04922): Holliday junction DNA helicase RuvB [K03551; EC 5.6.2.4]
  ruvC (HCH_04924): crossover junction endodeoxyribonuclease RuvC [K01159; EC 3.1.21.10]
  recG (HCH_06309): ATP-dependent DNA helicase RecG [K03655; EC 5.6.2.4]
  recB (HCH_00223): exodeoxyribonuclease V, beta subunit [K03582; EC 3.1.11.5]
  recC (HCH_00224): exodeoxyribonuclease V, gamma subunit [K03583; EC 3.1.11.5]
  recD (HCH_00222): exodeoxyribonuclease V, alpha subunit [K03581; EC 3.1.11.5]
  dnaE1 (HCH_01861): DNA polymerase III, alpha subunit [K02337; EC 2.7.7.7]
  dnaN (HCH_00003): DNA polymerase III, beta subunit [K02338; EC 2.7.7.7]
  dnaX (HCH_02613): DNA polymerase III, gamma/tau subunit [K02343; EC 2.7.7.7]
  holA (HCH_05357): DNA polymerase III, delta subunit [K02340; EC 2.7.7.7]
  holB (HCH_02670): DNA polymerase III delta prime subunit [K02341; EC 2.7.7.7]
  dnaQ (HCH_02528): DNA polymerase III, epsilon subunit [K02342; EC 2.7.7.7]
  HCH_05052: putative exonuclease [K02342; EC 2.7.7.7]
  HCH_02859: putative exonuclease [K02342; EC 2.7.7.7]
  HCH_06756: putative exonuclease [K02342; EC 2.7.7.7]
  holC (HCH_01930): DNA polymerase III, chi subunit [K02339; EC 2.7.7.7]
  priA (HCH_05977): primosomal protein N' [K04066; EC 5.6.2.4]
